# Cellular respiration > tricarboxylic acid cycle > succinate dehydrogenase complex > components > flavoprotein component SDH1

Organism: Triticum dicoccoides
Source: MapMan bin assignment (PLAZA 5.0)

Genes assigned to this bin (4):
LOC119303342, LOC119312001, LOC119354642, LOC119363842

Identifier: 2.3.6.1.1
Parent bin: Cellular respiration > tricarboxylic acid cycle > succinate dehydrogenase complex > components
